Hexose metabolism in Hymenobacter nivis

Class: Carbohydrate metabolism. Proteins placed by automatic annotation (unreviewed entries).

Member: aldose 1-epimerase (EC 5.1.3.3). Genes: DDQ68_05655 (A0A2Z3GJ80), EAH73_16470 (A0A502GMV2)
  alpha-D-glucose = beta-D-glucose [RHEA:10264]
